A KEGG organism pathway
Organism: Paramacrobiotus metropolitanus (Eukaryotes > Animals > other Ecdysozoa > Tardigrades)
Derived from the reference map by orthology, which does not show that the pathway is active here.
Only part of this genome's gene assignments is listed here.

Reaction sequence 1:
(1) Pyruvate + Thiamin diphosphate => 2-(alpha-Hydroxyethyl)thiamine diphosphate. Pyruvate + Thiamin diphosphate <=> 2-(alpha-Hydroxyethyl)thiamine diphosphate + CO2 (R00014, EC 1.2.4.1). Catalysed by pyruvate dehydrogenase E1 component subunit alpha: 129601677; pyruvate dehydrogenase E1 component subunit beta: 129599498.
(2) 2-(alpha-Hydroxyethyl)thiamine diphosphate + Enzyme N6-(lipoyl)lysine <=> [Dihydrolipoyllysine-residue acetyltransferase] S-acetyldihydrolipoyllysine + Thiamin diphosphate (R03270, EC 1.2.4.1). Catalysed by pyruvate dehydrogenase E1 component subunit alpha: 129601677; pyruvate dehydrogenase E1 component subunit beta: 129599498.
(3) [Dihydrolipoyllysine-residue acetyltransferase] S-acetyldihydrolipoyllysine => Acetyl-CoA + Enzyme N6-(dihydrolipoyl)lysine. Acetyl-CoA + Enzyme N6-(dihydrolipoyl)lysine <=> CoA + [Dihydrolipoyllysine-residue acetyltransferase] S-acetyldihydrolipoyllysine (R02569, EC 2.3.1.12). Catalysed by pyruvate dehydrogenase E2 component (dihydrolipoyllysine-residue acetyltransferase): 129595578, 129601868.
* Alternative to steps 1-3: Pyruvate => Acetyl-CoA. Pyruvate + CoA + NAD+ <=> Acetyl-CoA + CO2 + NADH + H+ (R00209, EC 1.2.1.104). Catalysed by pyruvate dehydrogenase E1 component subunit alpha: 129601677; pyruvate dehydrogenase E1 component subunit beta: 129599498; dihydrolipoyl dehydrogenase: 129591190; pyruvate dehydrogenase E2 component (dihydrolipoyllysine-residue acetyltransferase): 129595578, 129601868.
(4) Enzyme N6-(dihydrolipoyl)lysine <=> Enzyme N6-(lipoyl)lysine. Enzyme N6-(dihydrolipoyl)lysine + NAD+ <=> Enzyme N6-(lipoyl)lysine + NADH + H+ (R07618, EC 1.8.1.4). Catalysed by dihydrolipoyl dehydrogenase: 129591190.

Reaction sequence 2:
(1) Glycine + Lipoylprotein <=> [Protein]-S8-aminomethyldihydrolipoyllysine + CO2 (R03425, EC 1.4.4.2). Catalysed by glycine cleavage system P protein (glycine dehydrogenase): 129587868.
(2) [Protein]-S8-aminomethyldihydrolipoyllysine + Tetrahydrofolate <=> Dihydrolipoylprotein + 5,10-Methylenetetrahydrofolate + Ammonia (R04125, EC 2.1.2.10). Catalysed by glycine cleavage system T protein (aminomethyltransferase): 129581571, 129597969.
(3) Dihydrolipoylprotein <=> Lipoylprotein. Dihydrolipoylprotein + NAD+ <=> Lipoylprotein + NADH + H+ (R03815, EC 1.8.1.4). Catalysed by dihydrolipoyl dehydrogenase: 129591190.
(4) From the substrate of step 2: Glycine + Tetrahydrofolate => Ammonia + 5,10-Methylenetetrahydrofolate. Glycine + Tetrahydrofolate + NAD+ <=> 5,10-Methylenetetrahydrofolate + Ammonia + CO2 + NADH + H+ (R01221, EC 1.4.1.27). Catalysed by glycine cleavage system P protein (glycine dehydrogenase): 129587868; dihydrolipoyl dehydrogenase: 129591190; glycine cleavage system T protein (aminomethyltransferase): 129581571, 129597969; glycine cleavage system H protein: 129602330.

Reaction sequence 3:
(1) Octanoyl-[acp] => [Glycine cleavage system H]-N6-octanoyl-L-lysine. Octanoyl-[acp] + Glycine cleavage system H <=> [Glycine cleavage system H]-N6-octanoyl-L-lysine + Acyl-carrier protein (R12428, EC 2.3.1.181). Catalysed by lipoyl(octanoyl) transferase 2: 129587994.
(2) [Glycine cleavage system H]-N6-octanoyl-L-lysine => Dihydrolipoylprotein. [Glycine cleavage system H]-N6-octanoyl-L-lysine + [Fe-S] cluster scaffold protein carrying a [4Fe-4S]2+ cluster + 2 S-Adenosyl-L-methionine + 2 Reduced [2Fe-2S] ferredoxin + 8 H+ <=> Dihydrolipoylprotein + [Fe-S] cluster scaffold protein + 2 Hydrogen sulfide + 4 Fe2+ + 2 L-Methionine + 2 5'-Deoxyadenosine + 2 Oxidized [2Fe-2S] ferredoxin (R12424, EC 2.8.1.8). Catalysed by lipoyl synthase: 129585205.
(3) Dihydrolipoylprotein => Enzyme N6-(dihydrolipoyl)lysine. Dihydrolipoylprotein + Lipoyl-carrier protein E2 <=> Glycine cleavage system H + Enzyme N6-(dihydrolipoyl)lysine (R12432, EC 2.3.1.204). Catalysed by lipoyltransferase 1: 129581168.

Reaction sequence 4:
(1) Octanoyl-[acp] => [Lipoyl-carrier protein E2]-N6-octanoyl-L-lysine. Octanoyl-[acp] + Lipoyl-carrier protein E2 <=> [Lipoyl-carrier protein E2]-N6-octanoyl-L-lysine + Acyl-carrier protein (R12427, EC 2.3.1.181). Catalysed by lipoyltransferase 1: 129581168.
(2) [Lipoyl-carrier protein E2]-N6-octanoyl-L-lysine => Enzyme N6-(dihydrolipoyl)lysine. [Lipoyl-carrier protein E2]-N6-octanoyl-L-lysine + [Fe-S] cluster scaffold protein carrying a [4Fe-4S]2+ cluster + 2 S-Adenosyl-L-methionine + 2 Reduced [2Fe-2S] ferredoxin + 8 H+ <=> Enzyme N6-(dihydrolipoyl)lysine + [Fe-S] cluster scaffold protein + 2 Hydrogen sulfide + 4 Fe2+ + 2 L-Methionine + 2 5'-Deoxyadenosine + 2 Oxidized [2Fe-2S] ferredoxin (R12423, EC 2.8.1.8). Catalysed by lipoyl synthase: 129585205.
(3) From the substrate of step 1: Octanoyl-[acp] => [Glycine cleavage system H]-N6-octanoyl-L-lysine. Reaction R12428 (129587994), as in step 1 of reaction sequence 3.
(4) [Glycine cleavage system H]-N6-octanoyl-L-lysine => Dihydrolipoylprotein. Reaction R12424 (129585205), as in step 2 of reaction sequence 3.

Further reactions:
* Links Enzyme N6-(dihydrolipoyl)lysine + 2-Methylpropanoyl-CoA and [Dihydrolipoyllysine-residue (2-methylpropanoyl)transferase] S-(2-methylpropanoyl)dihydrolipoyllysine. 2-Methylpropanoyl-CoA + Enzyme N6-(dihydrolipoyl)lysine <=> CoA + [Dihydrolipoyllysine-residue (2-methylpropanoyl)transferase] S-(2-methylpropanoyl)dihydrolipoyllysine (R02662, EC 2.3.1.168). Catalysed by 2-oxoisovalerate dehydrogenase E2 component (dihydrolipoyl transacylase): 129583648.
* Links Enzyme N6-(dihydrolipoyl)lysine + (S)-2-Methylbutanoyl-CoA and [Dihydrolipoyllysine-residue (2-methylpropanoyl)transferase] S-(2-methylbutanoyl)dihydrolipoyllysine. (S)-2-Methylbutanoyl-CoA + Enzyme N6-(dihydrolipoyl)lysine <=> CoA + [Dihydrolipoyllysine-residue (2-methylpropanoyl)transferase] S-(2-methylbutanoyl)dihydrolipoyllysine (R03174, EC 2.3.1.168). Catalysed by 2-oxoisovalerate dehydrogenase E2 component (dihydrolipoyl transacylase): 129583648.
* Links Enzyme N6-(dihydrolipoyl)lysine + 3-Methylbutanoyl-CoA and [Dihydrolipoyllysine-residue (2-methylpropanoyl)transferase] S-(3-methylbutanoyl)dihydrolipoyllysine. 3-Methylbutanoyl-CoA + Enzyme N6-(dihydrolipoyl)lysine <=> CoA + [Dihydrolipoyllysine-residue (2-methylpropanoyl)transferase] S-(3-methylbutanoyl)dihydrolipoyllysine (R04097, EC 2.3.1.168). Catalysed by 2-oxoisovalerate dehydrogenase E2 component (dihydrolipoyl transacylase): 129583648.
* 2-Oxoglutarate + Thiamin diphosphate => 3-Carboxy-1-hydroxypropyl-ThPP. 2-Oxoglutarate + Thiamin diphosphate <=> 3-Carboxy-1-hydroxypropyl-ThPP + CO2 (R00621, EC 1.2.4.2). Catalysed by 2-oxoglutarate dehydrogenase E1 component: 129585090, 129593472.
* 3-Carboxy-1-hydroxypropyl-ThPP + Enzyme N6-(lipoyl)lysine <=> [Dihydrolipoyllysine-residue succinyltransferase] S-succinyldihydrolipoyllysine + Thiamin diphosphate (R03316, EC 1.2.4.2). Catalysed by 2-oxoglutarate dehydrogenase E1 component: 129585090, 129593472.
* Links Thiamin diphosphate + 3-Methyl-2-oxobutanoic acid and 2-Methyl-1-hydroxypropyl-ThPP. 3-Methyl-2-oxobutanoic acid + Thiamin diphosphate <=> 2-Methyl-1-hydroxypropyl-ThPP + CO2 (R07599, EC 1.2.4.4). Catalysed by 2-oxoisovalerate dehydrogenase E1 component subunit alpha: 129585147; 2-oxoisovalerate dehydrogenase E1 component subunit beta: 129583873.
* Links 2-Methyl-1-hydroxypropyl-ThPP + Enzyme N6-(lipoyl)lysine and Thiamin diphosphate + [Dihydrolipoyllysine-residue (2-methylpropanoyl)transferase] S-(2-methylpropanoyl)dihydrolipoyllysine. 2-Methyl-1-hydroxypropyl-ThPP + Enzyme N6-(lipoyl)lysine <=> [Dihydrolipoyllysine-residue (2-methylpropanoyl)transferase] S-(2-methylpropanoyl)dihydrolipoyllysine + Thiamin diphosphate (R07600, EC 1.2.4.4). Catalysed by 2-oxoisovalerate dehydrogenase E1 component subunit alpha: 129585147; 2-oxoisovalerate dehydrogenase E1 component subunit beta: 129583873.
* Links Thiamin diphosphate + 4-Methyl-2-oxopentanoate and 3-Methyl-1-hydroxybutyl-ThPP. 4-Methyl-2-oxopentanoate + Thiamin diphosphate <=> 3-Methyl-1-hydroxybutyl-ThPP + CO2 (R07601, EC 1.2.4.4). Catalysed by 2-oxoisovalerate dehydrogenase E1 component subunit alpha: 129585147; 2-oxoisovalerate dehydrogenase E1 component subunit beta: 129583873.
* Links 3-Methyl-1-hydroxybutyl-ThPP + Enzyme N6-(lipoyl)lysine and Thiamin diphosphate + [Dihydrolipoyllysine-residue (2-methylpropanoyl)transferase] S-(3-methylbutanoyl)dihydrolipoyllysine. 3-Methyl-1-hydroxybutyl-ThPP + Enzyme N6-(lipoyl)lysine <=> [Dihydrolipoyllysine-residue (2-methylpropanoyl)transferase] S-(3-methylbutanoyl)dihydrolipoyllysine + Thiamin diphosphate (R07602, EC 1.2.4.4). Catalysed by 2-oxoisovalerate dehydrogenase E1 component subunit alpha: 129585147; 2-oxoisovalerate dehydrogenase E1 component subunit beta: 129583873.
* Links Thiamin diphosphate + (S)-3-Methyl-2-oxopentanoic acid and 2-Methyl-1-hydroxybutyl-ThPP. (S)-3-Methyl-2-oxopentanoic acid + Thiamin diphosphate <=> 2-Methyl-1-hydroxybutyl-ThPP + CO2 (R07603, EC 1.2.4.4). Catalysed by 2-oxoisovalerate dehydrogenase E1 component subunit alpha: 129585147; 2-oxoisovalerate dehydrogenase E1 component subunit beta: 129583873.
* Links 2-Methyl-1-hydroxybutyl-ThPP + Enzyme N6-(lipoyl)lysine and Thiamin diphosphate + [Dihydrolipoyllysine-residue (2-methylpropanoyl)transferase] S-(2-methylbutanoyl)dihydrolipoyllysine. 2-Methyl-1-hydroxybutyl-ThPP + Enzyme N6-(lipoyl)lysine <=> [Dihydrolipoyllysine-residue (2-methylpropanoyl)transferase] S-(2-methylbutanoyl)dihydrolipoyllysine + Thiamin diphosphate (R07604, EC 1.2.4.4). Catalysed by 2-oxoisovalerate dehydrogenase E1 component subunit alpha: 129585147; 2-oxoisovalerate dehydrogenase E1 component subunit beta: 129583873.
* Thiamin diphosphate + 2-Oxoadipate => 4-Carboxy-1-hydroxybutyryl-ThPP. 2-Oxoadipate + Thiamin diphosphate <=> 4-Carboxy-1-hydroxybutyryl-ThPP + CO2 (R13166, EC 1.2.4.-). Catalysed by 2-oxoadipate dehydrogenase E1 component: 129597133.
* 4-Carboxy-1-hydroxybutyryl-ThPP + Enzyme N6-(lipoyl)lysine <=> [Dihydrolipoyllysine-residue succinyltransferase] S-glutaryldihydrolipoyllysine + Thiamin diphosphate (R13167, EC 1.2.4.-). Catalysed by 2-oxoadipate dehydrogenase E1 component: 129597133.
* [Dihydrolipoyllysine-residue succinyltransferase] S-glutaryldihydrolipoyllysine => Enzyme N6-(dihydrolipoyl)lysine + Glutaryl-CoA. Glutaryl-CoA + Enzyme N6-(dihydrolipoyl)lysine <=> CoA + [Dihydrolipoyllysine-residue succinyltransferase] S-glutaryldihydrolipoyllysine (R02571, EC 2.3.1.61). Catalysed by 2-oxoglutarate dehydrogenase E2 component (dihydrolipoamide succinyltransferase): 129585124.
* [Dihydrolipoyllysine-residue succinyltransferase] S-succinyldihydrolipoyllysine => Succinyl-CoA + Enzyme N6-(dihydrolipoyl)lysine. Succinyl-CoA + Enzyme N6-(dihydrolipoyl)lysine <=> CoA + [Dihydrolipoyllysine-residue succinyltransferase] S-succinyldihydrolipoyllysine (R02570, EC 2.3.1.61). Catalysed by 2-oxoglutarate dehydrogenase E2 component (dihydrolipoamide succinyltransferase): 129585124.
* Lipoyl-AMP => Enzyme N6-(lipoyl)lysine. Lipoyl-AMP + Lipoyl-carrier protein E2 <=> Enzyme N6-(lipoyl)lysine + AMP (R12450). Catalysed by lipoyltransferase 1: 129581168.

Name of this pathway: Lipoic acid metabolism - Paramacrobiotus metropolitanus
KEGG pathway pmeo00785
Class: Metabolism > Metabolism of cofactors and vitamins

Modules complete in this genome:
* Glycine cleavage system (M00621)
* Pyruvate oxidation, pyruvate => acetyl-CoA (M00307)
* Lipoic acid biosynthesis, eukaryotes, octanoyl-ACP => dihydrolipoyl-H (M00882)
* Lipoic acid biosynthesis, animals and bacteria, octanoyl-ACP => dihydrolipoyl-H => dihydrolipoyl-E2 (M00883)
